Glycolysis in Jhaorihella thermophila

Class: Carbohydrate degradation. Proteins placed by automatic annotation (unreviewed entries).

Sub-pathway: D-glyceraldehyde 3-phosphate and glycerone phosphate from D-glucose
Step 2 of 4: glucose-6-phosphate isomerase (EC 5.3.1.9). Genes: pgi (SAMN05421751_104135, A0A1H5ULC6)
  alpha-D-glucose 6-phosphate = beta-D-fructose 6-phosphate [RHEA:11816]

Sub-pathway: D-glyceraldehyde 3-phosphate from glycerone phosphate
Step 1 of 1: triose-phosphate isomerase (EC 5.3.1.1). Genes: tpiA (SAMN05421751_101292, A0A1H5S2C0)
  D-glyceraldehyde 3-phosphate = dihydroxyacetone phosphate [RHEA:18585]

Sub-pathway: pyruvate from D-glyceraldehyde 3-phosphate
Step 2 of 5: phosphoglycerate kinase (EC 2.7.2.3). Genes: pgk (SAMN05421751_10856, A0A1H5WIT4)
  (2R)-3-phosphoglycerate + ATP = (2R)-3-phospho-glyceroyl phosphate + ADP [RHEA:14801]
Step 2 of 5: phosphoglycerate kinase (EC 2.7.2.3); fructose-bisphosphate aldolase (EC 4.1.2.13). Genes: pgk (SAMN05421751_11195, A0A1H5XKL7)
  (2R)-3-phosphoglycerate + ATP = (2R)-3-phospho-glyceroyl phosphate + ADP [RHEA:14801]
  beta-D-fructose 1,6-bisphosphate = D-glyceraldehyde 3-phosphate + dihydroxyacetone phosphate [RHEA:14729]
Step 3 of 5: phosphoglycerate mutase (2,3-diphosphoglycerate-dependent) (EC 5.4.2.11); phosphoglycerate mutase (2,3-diphosphoglycerate-independent) (EC 5.4.2.12). Genes: gpmI (SAMN05421751_103221, A0A1H5U5D3)
  (2R)-2-phosphoglycerate = (2R)-3-phosphoglycerate [RHEA:15901]
Step 4 of 5: phosphopyruvate hydratase (EC 4.2.1.11). Genes: eno (SAMN05421751_10918, A0A1H5WUB9)
  (2R)-2-phosphoglycerate = phosphoenolpyruvate + H2O [RHEA:10164]
Step 5 of 5: pyruvate kinase (EC 2.7.1.40). Genes: SAMN05421751_105101 (A0A1H5V2C0)
  pyruvate + ATP = phosphoenolpyruvate + ADP + H(+) [RHEA:18157]

Not placed at a step:
Other members. Genes: SAMN05421751_101591 (A0A1H5SMA0)
